One subsystem of AGORA2 Collinsella stercoris DSM 13279, a genome-scale metabolic model of Collinsella stercoris DSM 13279, version 2.01: 11 reactions and 12 genes.

1. acetylglutamate kinase, EC 2.7.2.8
   N-acetyl-L-glutamate(2-) + ATP => N-acetyl-L-gamma-glutamyl phosphate(3-) + ADP  (cytosol)
   Genes: 445975.6.782_19_1.peg

2. acetylornithine transaminase, EC 2.6.1.11
   N(2)-acetyl-L-ornithine + 2-Oxoglutarate <=> 2-acetamido-5-oxopentanoate + L-glutamate  (cytosol)
   Genes: 445975.6.780_7.peg

3. glutamate 5-kinase, EC 2.7.2.11
   ATP + L-glutamate => ADP + L-Glutamate 5-phosphate  (cytosol)
   Genes: 445975.6.1420.peg

4. Glutamate-5-semialdehyde dehydrogenase, reversible, EC 1.2.1.41
   L-Glutamate 5-phosphate + H+ + NADPH <=> L-Glutamate 5-semialdehyde + NADP+ + phosphate  (cytosol)
   Genes: 445975.6.1426.peg

5. Arginine deiminase, EC 3.5.3.6
   L-arginine + H2O => L-citrulline + Ammonium  (cytosol)
   Genes: 445975.6.peg.1371

6. Carbamate kinase
   ATP + CO2 + Ammonium => ADP + Carbamoyl phosphate + 2 H+  (cytosol)
   Genes: 445975.6.peg.1485

7. N-acetylornithine carbamoyltransferase, EC 2.1.3.9
   N(2)-acetyl-L-ornithine + Carbamoyl phosphate => N-Acetyl-L-citrulline + phosphate  (cytosol)
   Genes: 445975.6.peg.1369

8. L-Erythro-4-Hydroxyglutamate:2-Oxoglutarate Aminotransferase, EC 2.6.1.1
   2-Oxoglutarate + erythro-4-hydroxy-L-glutamate(1-) => 4-hydroxy-2-oxoglutarate(2-) + L-glutamate  (cytosol)
   Genes: 445975.6.peg.1367 or 445975.6.peg.321 or 445975.6.peg.585

9. methylthioadenosine nucleosidase, EC 3.2.2.16
   5-Methylthioadenosine + H2O => 5-Methylthio-D-ribose + Adenine  (cytosol)
   Genes: 445975.6.peg.41

10. L-ProlineNADP+ 5-oxidoreductase, EC 1.5.1.2
   NADP+ + L-proline <=> 1-Pyrroline-5-carboxylate + 2 H+ + NADPH  (cytosol)
   Genes: 445975.6.peg.659

11. L-ProlineNAD+ 5-Oxidoreductase, EC 1.5.1.2, 1.5.99.8
   NAD+ + L-proline => 1-Pyrroline-5-carboxylate + 2 H+ + NADH  (cytosol)
   Genes: 445975.6.peg.659

Subsystem: Arginine and proline metabolism